L-proline biosynthesis in Dyadobacter fermentans DSM 18053

Class: Amino-acid biosynthesis. Proteins placed by automatic annotation (unreviewed entries).

Sub-pathway: L-glutamate 5-semialdehyde from L-glutamate
Step 2 of 2: glutamate-5-semialdehyde dehydrogenase (EC 1.2.1.41). Genes: proA (Dfer_4430, C6W2R8)
  L-glutamate 5-semialdehyde + phosphate + NADP(+) = L-glutamyl 5-phosphate + NADPH + H(+) [RHEA:19541]

Sub-pathway: L-proline from L-glutamate 5-semialdehyde
Step 1 of 1: pyrroline-5-carboxylate reductase (EC 1.5.1.2). Genes: proC (Dfer_3513, C6VTV4)
  L-proline + NADP(+) = (S)-1-pyrroline-5-carboxylate + NADPH + 2 H(+) [RHEA:14109]
  L-proline + NAD(+) = (S)-1-pyrroline-5-carboxylate + NADH + 2 H(+) [RHEA:14105]

Not placed at a step:
Other members. Genes: Dfer_3421 (C6VSY6)
